A KEGG organism pathway
Organism: Candidatus Ruthia endofausta (Prokaryotes > Bacteria > other Gammaproteobacteria > Ruthturnera)
Projected from a reference pathway through KEGG orthologs, so not all of it need apply to this organism.

[Reaction sequence 1 (genes listed for only part of it)]
(1) 3-Phospho-D-glycerate => 3-Phosphonooxypyruvate. Reaction R01513. No gene is listed for this step.
(2) 3-Phosphonooxypyruvate => O-Phospho-L-serine. O-Phospho-L-serine + 2-Oxoglutarate <=> 3-Phosphonooxypyruvate + L-Glutamate (R04173, EC 2.6.1.52). Catalysed by phosphoserine aminotransferase: serC (HUE58_03050).
(3) O-Phospho-L-serine => L-Serine. O-Phospho-L-serine + H2O <=> L-Serine + Orthophosphate (R00582, EC 3.1.3.3). Catalysed by phosphoserine phosphatase: serB (HUE58_00785).

[Reaction sequence 2 (genes listed for only part of it)]
(1) D-Ribulose 5-phosphate + Formaldehyde => D-arabino-Hex-3-ulose 6-phosphate. Reaction R05338. No gene is listed for this step.
(2) D-arabino-Hex-3-ulose 6-phosphate => D-Fructose 6-phosphate. Reaction R05339. No gene is listed for this step.
(3) D-Fructose 6-phosphate => D-Fructose 1,6-bisphosphate. ATP + D-Fructose 6-phosphate <=> ADP + D-Fructose 1,6-bisphosphate (R00756, EC 2.7.1.11). Catalysed by ATP-dependent phosphofructokinase / diphosphate-dependent phosphofructokinase: HUE58_06230.
(4) D-Fructose 1,6-bisphosphate <=> D-Glyceraldehyde 3-phosphate. D-Fructose 1,6-bisphosphate <=> Glycerone phosphate + D-Glyceraldehyde 3-phosphate (R01068, EC 4.1.2.13). Catalysed by fructose-bisphosphate aldolase, class II: HUE58_06085.

[Further reactions]
Glycine => L-Serine. 5,10-Methylenetetrahydrofolate + Glycine + H2O <=> Tetrahydrofolate + L-Serine (R00945, EC 2.1.2.1). Catalysed by glycine hydroxymethyltransferase: HUE58_03080.
L-Serine => Hydroxypyruvate. L-Serine + Glyoxylate <=> Hydroxypyruvate + Glycine (R00588, EC 2.6.1.45). Catalysed by alanine-glyoxylate transaminase / serine-glyoxylate transaminase / serine-pyruvate transaminase: HUE58_01025.
2-Phospho-D-glycerate <=> Phosphoenolpyruvate. 2-Phospho-D-glycerate <=> Phosphoenolpyruvate + H2O (R00658, EC 4.2.1.11). Catalysed by enolase 1/2/3: eno (HUE58_01250).
Acetate <=> Acetyl-CoA. ATP + Acetate + CoA <=> AMP + Diphosphate + Acetyl-CoA (R00235, EC 6.2.1.1). Catalysed by acetyl-CoA synthetase: acs (HUE58_01560).
L-Serine => 5,10-Methylenetetrahydromethanopterin. L-Serine + 5,6,7,8-Tetrahydromethanopterin <=> 5,10-Methylenetetrahydromethanopterin + Glycine + H2O (R09099, EC 2.1.2.1). Catalysed by glycine hydroxymethyltransferase: HUE58_03080.
2-Phospho-D-glycerate <=> 3-Phospho-D-glycerate (R01518, EC 5.4.2.12). Catalysed by 2,3-bisphosphoglycerate-independent phosphoglycerate mutase: HUE58_05565.

This pathway is Methane metabolism - Candidatus Ruthia endofausta.
KEGG pathway reo00680
Class: Metabolism > Energy metabolism
